1841481 (GEMsforTrophicLevels): Acyl-CoA hydrolysis
Organism: Seriola lalandi dorsalis
64 reactions and 6 genes.

- H2O + propanoyl-CoA → CoA + H+ + propanoate in the cytosol. HMR_0154 (EC 3.1.2.2), encoded by LOC111668437 or LOC111668423 or acot9.1 or acot20 or acot7. PMID 11013297.
- H2O + lauroyl-CoA → CoA + H+ + lauric acid in the cytosol. HMR_0189 (EC 3.1.2.2), encoded by LOC111668437 or LOC111668423 or acot20 or acot7.
- H2O + tridecanoyl-CoA → CoA + H+ + tridecylic acid in the cytosol. Palmitoyl Coenzyme A Hydrolase (EC 3.1.2.2), encoded by LOC111668437 or LOC111668423 or acot20 or acot7.
- H2O + myristoyl-CoA → CoA + H+ + myristic acid in the cytosol. HMR_0197 (EC 3.1.2.2), encoded by LOC111668437 or LOC111668423 or acot20 or acot7.
- (9E)-tetradecenoyl-CoA + H2O → (9E)-tetradecenoic acid + CoA + H+ in the cytosol. Palmitoyl Coenzyme A Hydrolase (EC 3.1.2.2), encoded by LOC111668437 or LOC111668423 or acot20 or acot7.
- (7Z)-tetradecenoyl-CoA + H2O → (7Z)-tetradecenoic acid + CoA + H+ in the cytosol. Palmitoyl Coenzyme A Hydrolase (EC 3.1.2.2), encoded by LOC111668437 or LOC111668423 or acot20 or acot7.
- 5-tetradecenoyl-CoA + H2O → CoA + H+ + physeteric acid in the cytosol. Palmitoyl Coenzyme A Hydrolase (EC 3.1.2.2), encoded by LOC111668437 or LOC111668423 or acot20 or acot7.
- H2O + pentadecanoyl-CoA → CoA + H+ + pentadecylic acid in the cytosol. Palmitoyl Coenzyme A Hydrolase (EC 3.1.2.2), encoded by LOC111668437 or LOC111668423 or acot20 or acot7.
- H2O + palmitoyl-CoA → CoA + H+ + palmitate in the cytosol. HMR_0223 (EC 3.1.2.2), encoded by LOC111668437 or LOC111668423 or acot20 or acot7.
- H2O + palmitoleoyl-CoA → CoA + H+ + palmitolate in the cytosol. HMR_0230 (EC 3.1.2.2), encoded by LOC111668437 or LOC111668423 or acot20 or acot7.
- 7-hexadecenoyl-CoA + H2O → 7-palmitoleic acid + CoA + H+ in the cytosol. Palmitoyl Coenzyme A Hydrolase (EC 3.1.2.2), encoded by LOC111668437 or LOC111668423 or acot20 or acot7.
- H2O + heptadecanoyl-CoA → CoA + H+ + margaric acid in the cytosol. Palmitoyl Coenzyme A Hydrolase (EC 3.1.2.2), encoded by LOC111668437 or LOC111668423 or acot20 or acot7.
- (10Z)-heptadecenoyl-CoA + H2O → (10Z)-heptadecenoic acid + CoA + H+ in the cytosol. Palmitoyl Coenzyme A Hydrolase (EC 3.1.2.2), encoded by LOC111668437 or LOC111668423 or acot20 or acot7.
- 9-heptadecenoyl-CoA + H2O → 9-heptadecylenic acid + CoA + H+ in the cytosol. Palmitoyl Coenzyme A Hydrolase (EC 3.1.2.2), encoded by LOC111668437 or LOC111668423 or acot20 or acot7.
- H2O + stearoyl-CoA → CoA + H+ + stearate in the cytosol. HMR_0250 (EC 3.1.2.2), encoded by LOC111668437 or LOC111668423 or acot20 or acot7. PMID 10092594, 9153233, 16103133, 16940157, 10578051.
- (13Z)-octadecenoyl-CoA + H2O → (13Z)-octadecenoic acid + CoA + H+ in the cytosol. Palmitoyl Coenzyme A Hydrolase (EC 3.1.2.2), encoded by LOC111668437 or LOC111668423 or acot20 or acot7.
- cis-vaccenoyl-CoA + H2O → cis-vaccenic acid + CoA + H+ in the cytosol. Palmitoyl Coenzyme A Hydrolase (EC 3.1.2.2), encoded by LOC111668437 or LOC111668423 or acot20 or acot7.
- H2O + oleoyl-CoA → CoA + H+ + oleate in the cytosol. HMR_0264 (EC 3.1.2.2), encoded by LOC111668437 or LOC111668423 or acot20 or acot7.
- (9E)-octadecenoyl-CoA + H2O → CoA + elaidate + H+ in the cytosol. Palmitoyl Coenzyme A Hydrolase (EC 3.1.2.2), encoded by LOC111668437 or LOC111668423 or acot20 or acot7.
- (7Z)-octadecenoyl-CoA + H2O → (7Z)-octadecenoic acid + CoA + H+ in the cytosol. Palmitoyl Coenzyme A Hydrolase (EC 3.1.2.2), encoded by LOC111668437 or LOC111668423 or acot20 or acot7.
- (6Z,9Z)-octadecadienoyl-CoA + H2O → (6Z,9Z)-octadecadienoic acid + CoA + H+ in the cytosol. Palmitoyl Coenzyme A Hydrolase (EC 3.1.2.2), encoded by LOC111668437 or LOC111668423 or acot20 or acot7.
- H2O + nonadecanoyl-CoA → CoA + H+ + nonadecylic acid in the cytosol. Palmitoyl Coenzyme A Hydrolase (EC 3.1.2.2), encoded by LOC111668437 or LOC111668423 or acot20 or acot7.
- eicosanoyl-CoA + H2O → CoA + eicosanoate + H+ in the cytosol. HMR_0284 (EC 3.1.2.2), encoded by LOC111668437 or LOC111668423 or acot20 or acot7. PMID 10092594, 9153233, 16103133, 16940157, 10578051.
- (13Z)-eicosenoyl-CoA + H2O → (13Z)-eicosenoic acid + CoA + H+ in the cytosol. Palmitoyl Coenzyme A Hydrolase (EC 3.1.2.2), encoded by LOC111668437 or LOC111668423 or acot20 or acot7.
- (11Z)-eicosenoyl-CoA + H2O → cis-gondoic acid + CoA + H+ in the cytosol. HMR_0294 (EC 3.1.2.2), encoded by LOC111668437 or LOC111668423 or acot20 or acot7.
- 9-eicosenoyl-CoA + H2O → 9-eicosenoic acid + CoA + H+ in the cytosol. Palmitoyl Coenzyme A Hydrolase (EC 3.1.2.2), encoded by LOC111668437 or LOC111668423 or acot20 or acot7.
- (8Z,11Z)-eicosadienoyl-CoA + H2O → 8,11-eicosadienoic acid + CoA + H+ in the cytosol. Palmitoyl Coenzyme A Hydrolase (EC 3.1.2.2), encoded by LOC111668437 or LOC111668423 or acot20 or acot7.
- (5Z,8Z,11Z)-eicosatrienoyl-CoA + H2O → CoA + H+ + mead acid in the cytosol. Palmitoyl Coenzyme A Hydrolase (EC 3.1.2.2), encoded by LOC111668437 or LOC111668423 or acot20 or acot7.
- H2O + heneicosanoyl-CoA → CoA + H+ + henicosanoic acid in the cytosol. Palmitoyl Coenzyme A Hydrolase (EC 3.1.2.2), encoded by LOC111668437 or LOC111668423 or acot20 or acot7.
- docosanoyl-CoA + H2O → behenic acid + CoA + H+ in the cytosol. HMR_0314 (EC 3.1.2.2), encoded by LOC111668437 or LOC111668423 or acot20 or acot7. PMID 10092594, 9153233, 16103133, 16940157, 10578051.
- (13Z)-docosenoyl-CoA + H2O → cis-erucic acid + CoA + H+ in the cytosol. HMR_0320 (EC 3.1.2.2), encoded by LOC111668437 or LOC111668423 or acot20 or acot7.
- (11Z)-docosenoyl-CoA + H2O → cis-cetoleic acid + CoA + H+ in the cytosol. Palmitoyl Coenzyme A Hydrolase (EC 3.1.2.2), encoded by LOC111668437 or LOC111668423 or acot20 or acot7.
- H2O + tricosanoyl-CoA → CoA + H+ + tricosanoic acid in the cytosol. Palmitoyl Coenzyme A Hydrolase (EC 3.1.2.2), encoded by LOC111668437 or LOC111668423 or acot20 or acot7.
- H2O + tetracosanoyl-CoA → CoA + H+ + lignocerate in the cytosol. HMR_0332 (EC 3.1.2.2), encoded by LOC111668437 or LOC111668423 or acot20 or acot7. PMID 10092594, 9153233, 16103133, 16940157, 10578051.
- (15Z)-tetracosenoyl-CoA + H2O → CoA + H+ + nervonic acid in the cytosol. HMR_0338 (EC 3.1.2.2), encoded by LOC111668437 or LOC111668423 or acot20 or acot7.
- H2O + hexacosanoyl-CoA → cerotic acid + CoA + H+ in the cytosol. HMR_0342 (EC 3.1.2.2), encoded by LOC111668437 or LOC111668423 or acot20 or acot7.
- H2O + hexacosenoyl-CoA → CoA + H+ + ximenic acid in the cytosol. Palmitoyl Coenzyme A Hydrolase (EC 3.1.2.2), encoded by LOC111668437 or LOC111668423 or acot20 or acot7.
- H2O + linolenoyl-CoA → CoA + H+ + linolenate in the cytosol. HMR_0350 (EC 3.1.2.2), encoded by LOC111668437 or LOC111668423 or acot20 or acot7.
- (6Z,9Z,12Z,15Z)-octadecatetraenoyl-CoA + H2O → CoA + H+ + stearidonic acid in the cytosol. Palmitoyl Coenzyme A Hydrolase (EC 3.1.2.2), encoded by LOC111668437 or LOC111668423 or acot20 or acot7.
- (8Z,11Z,14Z,17Z)-eicosatetraenoyl-CoA + H2O → CoA + H+ + omega-3-arachidonic acid in the cytosol. Palmitoyl Coenzyme A Hydrolase (EC 3.1.2.2), encoded by LOC111668437 or LOC111668423 or acot20 or acot7.
- (5Z,8Z,11Z,14Z,17Z)-eicosapentaenoyl-CoA + H2O → CoA + EPA + H+ in the cytosol. Palmitoyl Coenzyme A Hydrolase (EC 3.1.2.2), encoded by LOC111668437 or LOC111668423 or acot20 or acot7.
- (7Z,10Z,13Z,16Z,19Z)-docosapentaenoyl-CoA + H2O → CoA + DPA + H+ in the cytosol. Palmitoyl Coenzyme A Hydrolase (EC 3.1.2.2), encoded by LOC111668437 or LOC111668423 or acot20 or acot7.
- (9Z,12Z,15Z,18Z,21Z)-tetracosapentaenoyl-CoA + H2O → (9Z,12Z,15Z,18Z,21Z)-TPA + CoA + H+ in the cytosol. Palmitoyl Coenzyme A Hydrolase (EC 3.1.2.2), encoded by LOC111668437 or LOC111668423 or acot20 or acot7.
- (6Z,9Z,12Z,15Z,18Z,21Z)-tetracosahexaenoyl-CoA + H2O → (6Z,9Z,12Z,15Z,18Z,21Z)-THA + CoA + H+ in the cytosol. Palmitoyl Coenzyme A Hydrolase (EC 3.1.2.2), encoded by LOC111668437 or LOC111668423 or acot20 or acot7.
- (4Z,7Z,10Z,13Z,16Z,19Z)-docosahexaenoyl-CoA + H2O → CoA + DHA + H+ in the cytosol. Palmitoyl Coenzyme A Hydrolase (EC 3.1.2.2), encoded by LOC111668437 or LOC111668423 or acot20 or acot7.
- (11Z,14Z,17Z)-eicosatrienoyl-CoA + H2O → (11Z,14Z,17Z)-eicosatrienoic acid + CoA + H+ in the cytosol. Palmitoyl Coenzyme A Hydrolase (EC 3.1.2.2), encoded by LOC111668437 or LOC111668423 or acot20 or acot7.
- 13,16,19-docosatrienoyl-CoA + H2O → 13,16,19-docosatrienoic acid + CoA + H+ in the cytosol. Palmitoyl Coenzyme A Hydrolase (EC 3.1.2.2), encoded by LOC111668437 or LOC111668423 or acot20 or acot7.
- 10,13,16,19-docosatetraenoyl-CoA + H2O → 10,13,16,19-docosatetraenoic acid + CoA + H+ in the cytosol. Palmitoyl Coenzyme A Hydrolase (EC 3.1.2.2), encoded by LOC111668437 or LOC111668423 or acot20 or acot7.
- 12,15,18,21-tetracosatetraenoyl-CoA + H2O → 12,15,18,21-tetracosatetraenoic acid + CoA + H+ in the cytosol. Palmitoyl Coenzyme A Hydrolase (EC 3.1.2.2), encoded by LOC111668437 or LOC111668423 or acot20 or acot7.
- H2O + linoleoyl-CoA → CoA + H+ + linoleate in the cytosol. HMR_0398 (EC 3.1.2.2), encoded by LOC111668437 or LOC111668423 or acot20 or acot7.
- gamma-linolenoyl-CoA + H2O → CoA + gamma-linolenate + H+ in the cytosol. HMR_0402 (EC 3.1.2.2), encoded by LOC111668437 or LOC111668423 or acot20 or acot7.
- dihomo-gamma-linolenoyl-CoA + H2O → CoA + dihomo-gamma-linolenate + H+ in the cytosol. Palmitoyl Coenzyme A Hydrolase (EC 3.1.2.2), encoded by LOC111668437 or LOC111668423 or acot20 or acot7.
- arachidonyl-CoA + H2O → arachidonate + CoA + H+ in the cytosol. Palmitoyl Coenzyme A Hydrolase (EC 3.1.2.2), encoded by LOC111668437 or LOC111668423 or acot20 or acot7.
- (7Z,10Z,13Z,16Z)-docosatetraenoyl-CoA + H2O → adrenic acid + CoA + H+ in the cytosol. Palmitoyl Coenzyme A Hydrolase (EC 3.1.2.2), encoded by LOC111668437 or LOC111668423 or acot20 or acot7.
- (9Z,12Z,15Z,18Z)-tetracosatetraenoyl-CoA + H2O → (9Z,12Z,15Z,18Z)-TTA + CoA + H+ in the cytosol. Palmitoyl Coenzyme A Hydrolase (EC 3.1.2.2), encoded by LOC111668437 or LOC111668423 or acot20 or acot7.
- (6Z,9Z,12Z,15Z,18Z)-tetracosapentaenoyl-CoA + H2O → (6Z,9Z,12Z,15Z,18Z)-TPA + CoA + H+ in the cytosol. Palmitoyl Coenzyme A Hydrolase (EC 3.1.2.2), encoded by LOC111668437 or LOC111668423 or acot20 or acot7.
- (4Z,7Z,10Z,13Z,16Z)-docosapentaenoyl-CoA + H2O → (4Z,7Z,10Z,13Z,16Z)-DPA + CoA + H+ in the cytosol. Palmitoyl Coenzyme A Hydrolase (EC 3.1.2.2), encoded by LOC111668437 or LOC111668423 or acot20 or acot7.
- (11Z,14Z)-eicosadienoyl-CoA + H2O → (11Z,14Z)-eicosadienoic acid + CoA + H+ in the cytosol. Palmitoyl Coenzyme A Hydrolase (EC 3.1.2.2), encoded by LOC111668437 or LOC111668423 or acot20 or acot7.
- (13Z,16Z)-docosadienoyl-CoA + H2O → (13Z,16Z)-docosadienoic acid + CoA + H+ in the cytosol. Palmitoyl Coenzyme A Hydrolase (EC 3.1.2.2), encoded by LOC111668437 or LOC111668423 or acot20 or acot7.
- 10,13,16-docosatrienoyl-CoA + H2O → 10,13,16-docosatriynoic acid + CoA + H+ in the cytosol. Palmitoyl Coenzyme A Hydrolase (EC 3.1.2.2), encoded by LOC111668437 or LOC111668423 or acot20 or acot7.
- H2O + propanoyl-CoA → CoA + H+ + propanoate in the peroxisome. HMR_3009 (EC 3.1.2.2), encoded by LOC111668437 or LOC111668423 or acot20 or acot7. PMID 11013297.
- acetyl-CoA + H2O → acetate + CoA + H+ in the peroxisome. Choloyl Coenzyme A Hydrolase (EC 3.1.2.27), encoded by acot8. PMID 10092594, 16756494.
- formyl-CoA + H2O → CoA + formate + H+ in the peroxisome. HMR_3476, no gene assigned. PMID 9166898.
- formyl-CoA + H2O → CoA + formate + H+ in the cytosol. HMR_3477, no gene assigned. PMID 9166898.

Genes: LOC111668437, LOC111668423, acot9.1, acot20, acot7, acot8